Carbohydrate metabolism > nucleotide sugar biosynthesis > UDP-N-acetylglucosamine biosynthesis > de novo biosynthesis
Gossypium hirsutum, MapMan bin assignment (PLAZA 5.0)

Identifier: 3.13.9.1
Parent bin: Carbohydrate metabolism > nucleotide sugar biosynthesis > UDP-N-acetylglucosamine biosynthesis
Child terms with annotated genes: Carbohydrate metabolism > nucleotide sugar biosynthesis > UDP-N-acetylglucosamine biosynthesis > de novo biosynthesis > glutamine:fructose-6-phosphate amidotransferase (4); Carbohydrate metabolism > nucleotide sugar biosynthesis > UDP-N-acetylglucosamine biosynthesis > de novo biosynthesis > glucosamine 6-phosphate N-acetyltransferase (2); Carbohydrate metabolism > nucleotide sugar biosynthesis > UDP-N-acetylglucosamine biosynthesis > de novo biosynthesis > N-acetylglucosamine-phosphate mutase (2); Carbohydrate metabolism > nucleotide sugar biosynthesis > UDP-N-acetylglucosamine biosynthesis > de novo biosynthesis > UDP-N-acetylglucosamine pyrophosphorylase (4)

Carbohydrate metabolism > nucleotide sugar biosynthesis > UDP-N-acetylglucosamine biosynthesis > de novo biosynthesis > glutamine:fructose-6-phosphate amidotransferase (4):
- Gohir.A05G393100
- Gohir.A12G100800
- Gohir.D04G022000
- Gohir.D12G103600

Carbohydrate metabolism > nucleotide sugar biosynthesis > UDP-N-acetylglucosamine biosynthesis > de novo biosynthesis > glucosamine 6-phosphate N-acetyltransferase (2):
Gohir.D01G127700, Gohir.A01G138000

Carbohydrate metabolism > nucleotide sugar biosynthesis > UDP-N-acetylglucosamine biosynthesis > de novo biosynthesis > N-acetylglucosamine-phosphate mutase (2):
Gohir.A01G044000, Gohir.D01G034800

Carbohydrate metabolism > nucleotide sugar biosynthesis > UDP-N-acetylglucosamine biosynthesis > de novo biosynthesis > UDP-N-acetylglucosamine pyrophosphorylase (4):
Gohir.A03G217900, Gohir.A12G048400, Gohir.D02G239900, Gohir.D12G047200
